Erythritol degradation in Pseudotabrizicola algicola

Class: Carbohydrate metabolism. Proteins placed by automatic annotation (unreviewed entries).

Member: L-erythrulose-1-phosphate isomerase (EC 5.3.1.33). Genes: tpiA (G3572_03920, A0A6B3RKC6)
  L-erythrulose 1-phosphate = D-erythrulose 4-phosphate [RHEA:49588]
